Pathway: Naphthalene degradation - Pseudoalteromonas carrageenovora
KEGG pathway pcar00626
Organism: Pseudoalteromonas carrageenovora (Prokaryotes > Bacteria > other Gammaproteobacteria > Pseudoalteromonas)
Genes are placed on KEGG's reference pathway by orthology. The organism may not use every step.
Class: Metabolism > Xenobiotics biodegradation and metabolism

Reactions:
* 1-Hydroxymethylnaphthalene => 1-Naphthaldehyde. 1-Hydroxymethylnaphthalene + NAD+ <=> 1-Naphthaldehyde + NADH + H+ (R06917, EC 1.1.1.1). Catalysed by S-(hydroxymethyl)glutathione dehydrogenase / alcohol dehydrogenase: PC2016_1437; alcohol dehydrogenase, propanol-preferring: PC2016_3230.
* (2-Naphthyl)methanol => 2-Naphthaldehyde. (2-Naphthyl)methanol + NAD+ <=> 2-Naphthaldehyde + NADH + H+ (R06927, EC 1.1.1.1). Catalysed by S-(hydroxymethyl)glutathione dehydrogenase / alcohol dehydrogenase: PC2016_1437; alcohol dehydrogenase, propanol-preferring: PC2016_3230.
